Organism: Pisum sativum
Source: MapMan bin assignment (PLAZA 5.0)

Factor (1):
Psat2g106600

Subgroup 2 (2):
Psat3g102400, Psat7g149880

Subgroup 3 (2):
Psat3g055080, Psat7g066800

Subgroup 4 (5):
Psat0s2295g0120, Psat6g017360, Psat6g213120, Psat7g231280, Psat7g231400

Subgroup 5 (2):
Psat7g176600, Psat5g190360

MapMan bin: RNA processing > pre-mRNA splicing > U2-type-intron-specific major spliceosome > U1 small nuclear ribonucleoprotein particle (snRNP) > accessory protein activities
Identifier: 16.2.1.1.5
Parent bin: RNA processing > pre-mRNA splicing > U2-type-intron-specific major spliceosome > U1 small nuclear ribonucleoprotein particle (snRNP)
Child terms with annotated genes: RNA processing > pre-mRNA splicing > U2-type-intron-specific major spliceosome > U1 small nuclear ribonucleoprotein particle (snRNP) > accessory protein activities > pre-mRNA splicing factor (RBM25) (1); RNA processing > pre-mRNA splicing > U2-type-intron-specific major spliceosome > U1 small nuclear ribonucleoprotein particle (snRNP) > accessory protein activities > pre-mRNA-processing protein (LUC7) (2); RNA processing > pre-mRNA splicing > U2-type-intron-specific major spliceosome > U1 small nuclear ribonucleoprotein particle (snRNP) > accessory protein activities > pre-mRNA-processing protein (PRP39) (2); RNA processing > pre-mRNA splicing > U2-type-intron-specific major spliceosome > U1 small nuclear ribonucleoprotein particle (snRNP) > accessory protein activities > pre-mRNA-processing protein (PRP40A/B) (5); RNA processing > pre-mRNA splicing > U2-type-intron-specific major spliceosome > U1 small nuclear ribonucleoprotein particle (snRNP) > accessory protein activities > pre-mRNA-processing protein (PRP40C) (2)
